# Amino acid metabolism > amino acid degradation > gamma-aminobutyrate (GABA) > gamma-aminobutyric acid pyruvate transaminase

Organism: Spirodela polyrhiza
Source: MapMan bin assignment (MapMan store resource 545)

Genes assigned to this bin (1):
- spipo8g0019300

Identifier: 4.6.2.1
Parent bin: Amino acid metabolism > amino acid degradation > gamma-aminobutyrate (GABA)
